One subsystem of Aeromonas_bestiarum_S23_bc23_testmultiplegenomes (TheMEMOLab/SalmonMicrobialGenomeAtlas_SMGA), a genome-scale metabolic model of Aeromonas bestiarum: 14 reactions and 12 genes.

1. adenylsuccinate lyase, EC 4.3.2.2
   N6-(1,2-Dicarboxyethyl)-AMP ⇌ AMP + Fumarate  (cytosol)
   Genes: Aeromonas_bestiarum_S23_bc23__testmultiplegenomes.RAST.CDS.2223 or Aeromonas_bestiarum_S23_bc23__testmultiplegenomes.RAST.CDS.2223

2. adenylosuccinate lyase, EC 4.3.2.2
   (S)-2-[5-Amino-1-(5-phospho-D-ribosyl)imidazole-4-carboxamido]succinate ⇌ 5-Amino-1-(5-Phospho-D-ribosyl)imidazole-4-carboxamide + Fumarate  (cytosol)
   Genes: Aeromonas_bestiarum_S23_bc23__testmultiplegenomes.RAST.CDS.2223

3. Phosphoribosylaminoimidazolecarboxamide Formyltransferase, EC 2.1.2.3
   10-Formyltetrahydrofolate + 5-Amino-1-(5-Phospho-D-ribosyl)imidazole-4-carboxamide ⇌ 5-Formamido-1-(5-phospho-D-ribosyl)imidazole-4-carboxamide + 5,6,7,8-Tetrahydrofolate  (cytosol)
   Genes: Aeromonas_bestiarum_S23_bc23__testmultiplegenomes.RAST.CDS.2878

4. IMP Cyclohydrolase, EC 2.1.2.3, 3.5.4.10
   H2O + IMP ⇌ 5-Formamido-1-(5-phospho-D-ribosyl)imidazole-4-carboxamide  (cytosol)
   Genes: Aeromonas_bestiarum_S23_bc23__testmultiplegenomes.RAST.CDS.2878

5. 1-(5-Phosphoribosyl)-5-amino-4-imidazolecarboxamide:pyrophosphate phosphoribosyltransferase
   5-Amino-4-imidazolecarboxyamide + 5-Phospho-alpha-D-ribose 1-diphosphate → 5-Amino-1-(5-Phospho-D-ribosyl)imidazole-4-carboxamide + H+ + Diphosphate  (cytosol)
   Genes: Aeromonas_bestiarum_S23_bc23__testmultiplegenomes.RAST.CDS.1463

6. phosphoribosylaminoimidazole carboxylase (mutase rxn), EC 5.4.99.18
   5-amino-1-(5-phospho-D-ribosyl)imidazole-4-carboxylate ⇌ 5-phosphoribosyl-5-carboxyaminoimidazole  (cytosol)
   Genes: Aeromonas_bestiarum_S23_bc23__testmultiplegenomes.RAST.CDS.3500

7. Glutamine Phosphoribosyldiphosphate Amidotransferase, EC 2.4.2.14
   L-glutamine + H2O + 5-Phospho-alpha-D-ribose 1-diphosphate → L-glutamate + Diphosphate + 5-Phospho-beta-D-ribosylamine  (cytosol)
   Genes: Aeromonas_bestiarum_S23_bc23__testmultiplegenomes.RAST.CDS.1100

8. phosphoribosylglycinamide synthetase
   ATP + Glycine + 5-Phospho-beta-D-ribosylamine → ADP + N1-(5-Phospho-D-ribosyl)glycinamide + H+ + phosphate  (cytosol)
   Genes: Aeromonas_bestiarum_S23_bc23__testmultiplegenomes.RAST.CDS.2879

9. phosphoribosylglycinamide formyltransferase, irreversible
   10-Formyltetrahydrofolate + N1-(5-Phospho-D-ribosyl)glycinamide → N2-Formyl-N1-(5-phospho-D-ribosyl)glycinamide + H+ + 5,6,7,8-Tetrahydrofolate  (cytosol)
   Genes: Aeromonas_bestiarum_S23_bc23__testmultiplegenomes.RAST.CDS.706

10. Phosphoribosylformylglycinamidine Synthase, EC 6.3.5.3
   ATP + N2-Formyl-N1-(5-phospho-D-ribosyl)glycinamide + L-glutamine + H2O → ADP + 2-(Formamido)-N1-(5-phospho-D-ribosyl)acetamidine + L-glutamate + H+ + phosphate  (cytosol)
   Genes: Aeromonas_bestiarum_S23_bc23__testmultiplegenomes.RAST.CDS.1805 and Aeromonas_bestiarum_S23_bc23__testmultiplegenomes.RAST.CDS.1805

11. phosphoribosylaminoimidazole synthase, EC 6.3.3.1
   ATP + 2-(Formamido)-N1-(5-phospho-D-ribosyl)acetamidine → ADP + 5-amino-1-(5-phospho-D-ribosyl)imidazole + 2 H+ + phosphate  (cytosol)
   Genes: Aeromonas_bestiarum_S23_bc23__testmultiplegenomes.RAST.CDS.707

12. GAR transformylase-T, EC 2.1.2, 2.1.2.-
   ATP + Formate + N1-(5-Phospho-D-ribosyl)glycinamide → ADP + N2-Formyl-N1-(5-phospho-D-ribosyl)glycinamide + H+ + phosphate  (cytosol)
   Genes: Aeromonas_bestiarum_S23_bc23__testmultiplegenomes.RAST.CDS.1558

13. Insosine Kinase, EC 2.7.1.73
   ATP + Inosine → ADP + H+ + IMP  (cytosol)
   Genes: Aeromonas_bestiarum_S23_bc23__testmultiplegenomes.RAST.CDS.1689

14. phosphoribosylaminoimidazolesuccinocarboxamide synthase, EC 6.3.2.6
   5-amino-1-(5-phospho-D-ribosyl)imidazole-4-carboxylate + L-aspartate + ATP → (S)-2-[5-Amino-1-(5-phospho-D-ribosyl)imidazole-4-carboxamido]succinate + ADP + H+ + phosphate  (cytosol)
   Genes: Aeromonas_bestiarum_S23_bc23__testmultiplegenomes.RAST.CDS.2819

Subsystem: Purine synthesis